EMBL GEMs Gemmatimonas phototrophica AP64: Murein Biosynthesis
Organism: Gemmatimonas phototrophica AP64
11 reactions and 7 genes.
The model file names no subsystems; reactions are grouped by the subsystem or pathway that their identifiers have in BiGG, VMH, KEGG or MetaCyc, so a group may be only a fragment of its pathway.

reaction | equation | compartment | EC | gene rule | PMID
MDDCP5pp: Murein D,D-carboxypeptidase (murein5p3p) (periplasm) | H2O + Two linked disacharide pentapeptide and tripeptide murein units (uncrosslinked, middle of chain) => D-Alanine + Two linked disacharide tetrapeptide and tripeptide murein units (uncrosslinked, middle of chain) | periplasm | 3.4.16.4 | WP_026849503.1 or WP_082821016.1 | -
MLDCP2Bpp: Murein L,D-carboxypeptidase (murein4p3p) (periplasm) | H2O + Two linked disacharide tetrapeptide and tripeptide murein units (uncrosslinked, middle of chain) => D-Alanine + Two linked disacharide tripeptide murein units (uncrosslinked, middle of chain) | periplasm | 3.4.17.13 | - | -
MPTG: Murein polymerizing transglycosylase | 2 Undecaprenyl-diphospho-N-acetylmuramoyl-(N-acetylglucosamine)-L-ala-D-glu-meso-2,6-diaminopimeloyl-D-ala-D-ala [cytosol] => 2 H+ [cytosol] + 2 Undecaprenyl diphosphate [cytosol] + Two linked disacharide pentapeptide murein units (uncrosslinked, middle of chain) [periplasm] | several | - | WP_026850518.1 or WP_043581085.1 or WP_053334143.1 or (WP_053334143.1 and WP_053334547.1) | -
MCTP1App: Murein crosslinking transpeptidase 1A:(A2pm->D-ala) (periplasm) | Two linked disacharide pentapeptide murein units (uncrosslinked, middle of chain) => D-Alanine + Two disacharide linked murein units, pentapeptide crosslinked tetrapeptide (A2pm->D-ala) (middle of chain) | periplasm | - | WP_043581643.1 or WP_053334143.1 | -
MDDCP1pp: Murein D,D-carboxypeptidase (murein5px4p) (periplasm) | H2O + Two disacharide linked murein units, pentapeptide crosslinked tetrapeptide (A2pm->D-ala) (middle of chain) => D-Alanine + Two disacharide linked murein units, tetrapeptide corsslinked tetrapeptide (A2pm->D-ala) (middle of chain) | periplasm | 3.4.16.4 | WP_026849503.1 or WP_082821016.1 | -
MCTP1Bpp: Murein crosslinking transpeptidase 1B:(A2pm->A2pm) (periplasm) | Two linked disacharide pentapeptide murein units (uncrosslinked, middle of chain) => D-Alanyl-D-alanine + Two disacharide linked murein units, pentapeptide corsslinked tripeptide (A2pm->A2pm) (middle of chain) | periplasm | - | WP_043581643.1 or WP_053334143.1 | -
MDDCP3pp: Murein D,D-carboxypeptidase (murein5p5p) (periplasm) | H2O + Two linked disacharide pentapeptide murein units (uncrosslinked, middle of chain) => D-Alanine + Two linked disacharide pentapeptide and tetrapeptide murein units (uncrosslinked, middle of chain) | periplasm | 3.4.16.4 | WP_026849503.1 or WP_082821016.1 | -
MDDCP4pp: Murein D,D-carboxypeptidase (murein5p4p) (periplasm) | H2O + Two linked disacharide pentapeptide and tetrapeptide murein units (uncrosslinked, middle of chain) => D-Alanine + Two linked disacharide tetrapeptide murein units (uncrosslinked, middle of chain) | periplasm | 3.4.16.4 | WP_026849503.1 or WP_082821016.1 | -
MPTG2: Murein polymerizing transglycosylase 2 (three linked units) | Undecaprenyl-diphospho-N-acetylmuramoyl-(N-acetylglucosamine)-L-ala-D-glu-meso-2,6-diaminopimeloyl-D-ala-D-ala [cytosol] + Two linked disacharide pentapeptide murein units (uncrosslinked, middle of chain) [periplasm] => H+ [cytosol] + Undecaprenyl diphosphate [cytosol] + Three linked disacharide pentapeptide murein units (uncrosslinked, middle of chain) [periplasm] | several | - | WP_053334143.1 or (WP_053334143.1 and WP_053334547.1) | -
MCTP2App: Murein crosslinking transpeptidase 1A:(A2pm->D-ala) (periplasm) | Three linked disacharide pentapeptide murein units (uncrosslinked, middle of chain) => 2 D-Alanine + Three disacharide linked murein units (pentapeptide crosslinked tetrapeptide (A2pm->D-ala) tetrapeptide corsslinked tetrapeptide (A2pm->D-ala)) (middle of chain) | periplasm | - | WP_043581643.1 or WP_053334143.1 | -
MDDCP2pp: Murein D,D-carboxypeptidase (murein5px4px4p) (periplasm) | H2O + Three disacharide linked murein units (pentapeptide crosslinked tetrapeptide (A2pm->D-ala) tetrapeptide corsslinked tetrapeptide (A2pm->D-ala)) (middle of chain) => D-Alanine + Three disacharide linked murein units (tetrapeptide crosslinked tetrapeptide (A2pm->D-ala) & tetrapeptide corsslinked tetrapeptide (A2pm->D-ala)) (middle of chain) | periplasm | 3.4.16.4 | WP_026849503.1 or WP_082821016.1 | -